Gut microbiome atlas model msp_0513: Transport
Organism: unclassified Clostridiales 5 (metagenomic species pangenome msp_0513)
154 reactions.
The model file names no subsystems; reactions are grouped by the subsystem or pathway that their identifiers have in BiGG, VMH, KEGG or MetaCyc, so a group may be only a fragment of its pathway.

1. t_Cl
   Cl- [boundary] ⇌ Cl- [cytosol]

2. t_Sulfate
   Sulfate [boundary] ⇌ Sulfate [cytosol]

3. t_Cu2+
   Cu2+ [boundary] ⇌ Cu2+ [cytosol]

4. t_Mg
   Mg [boundary] ⇌ Mg [cytosol]

5. t_Ca2+
   Ca2+ [boundary] ⇌ Ca2+ [cytosol]

6. t_NH3
   NH3 [boundary] ⇌ NH3 [cytosol]

7. t_H2O
   H2O [boundary] ⇌ H2O [cytosol]

8. t_Biomass
   Biomass [boundary] ⇌ Biomass [cytosol]

9. t_Butyrate
   Butyrate [boundary] ⇌ Butyrate [cytosol]

10. t_D-Lactate
   D-Lactate [boundary] ⇌ D-Lactate [cytosol]

11. t_Ethanol
   Ethanol [boundary] ⇌ Ethanol [cytosol]

12. t_Formate
   Formate [boundary] ⇌ Formate [cytosol]

13. t_H2
   H2 [boundary] ⇌ H2 [cytosol]

14. t_L-Lactate
   L-Lactate [boundary] ⇌ L-Lactate [cytosol]

15. t_Nitrite
   Nitrite [boundary] ⇌ Nitrite [cytosol]

16. t_Phosphate
   Phosphate [boundary] ⇌ Phosphate [cytosol]

17. t_Propionate
   Propionate [boundary] ⇌ Propionate [cytosol]

18. t_O2
   O2 [boundary] ⇌ O2 [cytosol]

19. t_D-Glucose
   D-Glucose [boundary] ⇌ D-Glucose [cytosol]

20. t_CO2
   CO2 [boundary] ⇌ CO2 [cytosol]

21. t_Acetate
   Acetate [boundary] ⇌ Acetate [cytosol]

22. t_Succinate
   Succinate [boundary] ⇌ Succinate [cytosol]

23. t_H2S
   H2S [boundary] ⇌ H2S [cytosol]

24. t_Fe2
   Fe2+ [boundary] ⇌ Fe2+ [cytosol]

25. t_fe3
   fe3 [boundary] ⇌ fe3 [cytosol]

26. t_Acetaldehyde
   Acetaldehyde [boundary] ⇌ Acetaldehyde [cytosol]

27. t_Adenosine
   Adenosine [boundary] ⇌ Adenosine [cytosol]

28. t_AMP
   AMP [boundary] ⇌ AMP [cytosol]

29. t_Amylotriose
   Amylotriose [boundary] ⇌ Amylotriose [cytosol]

30. t_BIOT
   BIOT [boundary] ⇌ BIOT [cytosol]

31. t_Choline
   Choline [boundary] ⇌ Choline [cytosol]

32. t_Cytidine
   Cytidine [boundary] ⇌ Cytidine [cytosol]

33. t_Cytosine
   Cytosine [boundary] ⇌ Cytosine [cytosol]

34. t_DAlanine
   D-Alanine [boundary] ⇌ D-Alanine [cytosol]

35. t_Deoxyadenosine
   Deoxyadenosine [boundary] ⇌ Deoxyadenosine [cytosol]

36. t_Deoxycytidine
   Deoxycytidine [boundary] ⇌ Deoxycytidine [cytosol]

37. t_Deoxyguanosine
   Deoxyguanosine [boundary] ⇌ Deoxyguanosine [cytosol]

38. t_Deoxyinosine
   Deoxyinosine [boundary] ⇌ Deoxyinosine [cytosol]

39. t_Deoxyuridine
   Deoxyuridine [boundary] ⇌ Deoxyuridine [cytosol]

40. t_DRibose
   D-Ribose [boundary] ⇌ D-Ribose [cytosol]

41. t_DSerine
   D-Serine [boundary] ⇌ D-Serine [cytosol]

42. t_GLUM
   GLUM [boundary] ⇌ GLUM [cytosol]

43. t_Glycerol
   Glycerol [boundary] ⇌ Glycerol [cytosol]

44. t_GSH
   GSH [boundary] ⇌ GSH [cytosol]

45. t_Guanine
   Guanine [boundary] ⇌ Guanine [cytosol]

46. t_H2S2O3
   H2S2O3 [boundary] ⇌ H2S2O3 [cytosol]

47. t_Heme
   Heme [boundary] ⇌ Heme [cytosol]

48. t_Homocysteine
   Homocysteine [boundary] ⇌ Homocysteine [cytosol]

49. t_HYXN
   HYXN [boundary] ⇌ HYXN [cytosol]

50. t_Inosine
   Inosine [boundary] ⇌ Inosine [cytosol]

51. t_LACT
   LACT [boundary] ⇌ LACT [cytosol]

52. t_LAlanine
   L-Alanine [boundary] ⇌ L-Alanine [cytosol]

53. t_LArginine
   L-Arginine [boundary] ⇌ L-Arginine [cytosol]

54. t_LAsparagine
   L-Asparagine [boundary] ⇌ L-Asparagine [cytosol]

55. t_LAspartate
   L-Aspartate [boundary] ⇌ L-Aspartate [cytosol]

56. t_LCysteine
   L-Cysteine [boundary] ⇌ L-Cysteine [cytosol]

57. t_LGlutamate
   L-Glutamate [boundary] ⇌ L-Glutamate [cytosol]

58. t_LGlutamine
   L-Glutamine [boundary] ⇌ L-Glutamine [cytosol]

59. t_LHistidine
   L-Histidine [boundary] ⇌ L-Histidine [cytosol]

60. t_LInositol
   L-Inositol [boundary] ⇌ L-Inositol [cytosol]

61. t_LIsoleucine
   L-Isoleucine [boundary] ⇌ L-Isoleucine [cytosol]

62. t_LLeucine
   L-Leucine [boundary] ⇌ L-Leucine [cytosol]

63. t_LLysine
   L-Lysine [boundary] ⇌ L-Lysine [cytosol]

64. t_LMethionine
   L-Methionine [boundary] ⇌ L-Methionine [cytosol]

65. t_LPhenylalanine
   L-Phenylalanine [boundary] ⇌ L-Phenylalanine [cytosol]

66. t_LThreonine
   L-Threonine [boundary] ⇌ L-Threonine [cytosol]

67. t_LTryptophan
   L-Tryptophan [boundary] ⇌ L-Tryptophan [cytosol]

68. t_LTyrosine
   L-Tyrosine [boundary] ⇌ L-Tyrosine [cytosol]

69. t_LValine
   L-Valine [boundary] ⇌ L-Valine [cytosol]

70. t_Maltose
   Maltose [boundary] ⇌ Maltose [cytosol]

71. t_Niacin
   Niacin [boundary] ⇌ Niacin [cytosol]

72. t_Ornithine
   Ornithine [boundary] ⇌ Ornithine [cytosol]

73. t_PPi
   PPi [boundary] ⇌ PPi [cytosol]

74. t_Pyridoxol
   Pyridoxol [boundary] ⇌ Pyridoxol [cytosol]

75. t_XAN
   XAN [boundary] ⇌ XAN [cytosol]

76. t_(R)3Hydroxybutanoate
   (R)-3-Hydroxybutanoate [boundary] ⇌ (R)-3-Hydroxybutanoate [cytosol]

77. t_1,3Propanediol
   1,3-Propanediol [boundary] ⇌ 1,3-Propanediol [cytosol]

78. t_5Deoxyadenosine
   5'-Deoxyadenosine [boundary] ⇌ 5'-Deoxyadenosine [cytosol]

79. t_Acetoacetate
   Acetoacetate [boundary] ⇌ Acetoacetate [cytosol]

80. t_Calomide
   Calomide [boundary] ⇌ Calomide [cytosol]

81. t_Cbl
   Cbl [boundary] ⇌ Cbl [cytosol]

82. t_Citrate
   Citrate [boundary] ⇌ Citrate [cytosol]

83. t_CysGly
   Cys-Gly [boundary] ⇌ Cys-Gly [cytosol]

84. t_Glycine
   Glycine [boundary] ⇌ Glycine [cytosol]

85. t_Glycolaldehyde
   Glycolaldehyde [boundary] ⇌ Glycolaldehyde [cytosol]

86. t_LProline
   L-Proline [boundary] ⇌ L-Proline [cytosol]

87. t_Maltohexaose
   Maltohexaose [boundary] ⇌ Maltohexaose [cytosol]

88. t_Methanol
   Methanol [boundary] ⇌ Methanol [cytosol]

89. t_NAcetylDglucosamine
   N-Acetyl-D-glucosamine [boundary] ⇌ N-Acetyl-D-glucosamine [cytosol]

90. t_PM
   PM [boundary] ⇌ PM [cytosol]

91. t_Putrescine
   Putrescine [boundary] ⇌ Putrescine [cytosol]

92. t_Pyridoxal
   Pyridoxal [boundary] ⇌ Pyridoxal [cytosol]

93. t_Riboflavin
   Riboflavin [boundary] ⇌ Riboflavin [cytosol]

94. t_Sorbitol
   Sorbitol [boundary] ⇌ Sorbitol [cytosol]

95. t_Spermidine
   Spermidine [boundary] ⇌ Spermidine [cytosol]

96. t_Sucrose
   Sucrose [boundary] ⇌ Sucrose [cytosol]

97. t_Thiamin
   Thiamin [boundary] ⇌ Thiamin [cytosol]

98. t_Thymidine
   Thymidine [boundary] ⇌ Thymidine [cytosol]

99. t_Uracil
   Uracil [boundary] ⇌ Uracil [cytosol]

100. t_Uridine
   Uridine [boundary] ⇌ Uridine [cytosol]

101. t_Mn2+
   Mn2+ [boundary] ⇌ Mn2+ [cytosol]

102. t_Fumarate
   Fumarate [boundary] ⇌ Fumarate [cytosol]

103. t_Oxidized glutathione
   Oxidized glutathione [boundary] ⇌ Oxidized glutathione [cytosol]

104. t_Adenine
   Adenine [boundary] ⇌ Adenine [cytosol]

105. t_Nicotinamide
   Nicotinamide [boundary] ⇌ Nicotinamide [cytosol]

106. t_4-Hydroxybenzoate
   4-Hydroxybenzoate [boundary] ⇌ 4-Hydroxybenzoate [cytosol]

107. t_Co2+
   Co2+ [boundary] ⇌ Co2+ [cytosol]

108. t_D-Glutamate
   D-Glutamate [boundary] ⇌ D-Glutamate [cytosol]

109. t_Chorismate
   Chorismate [boundary] ⇌ Chorismate [cytosol]

110. t_Folate
   Folate [boundary] ⇌ Folate [cytosol]

111. t_N-Acetyl-D-mannosamine
   N-Acetyl-D-mannosamine [boundary] ⇌ N-Acetyl-D-mannosamine [cytosol]

112. t_Siroheme
   Siroheme [boundary] ⇌ Siroheme [cytosol]

113. t_Menaquinone 7
   Menaquinone 7 [boundary] ⇌ Menaquinone 7 [cytosol]

114. NADH dehydrogenase (menaquinone-7 & 4 protons), EC 1.6.5.3
   NADH [cytosol] + 5 H+ [cytosol] + Menaquinone 7 [cytosol] → NAD [cytosol] + mql7 [cytosol] + 4 H+ [extracellularC]

115. NADH dehydrogenase (Menaquinone 7 & 2 protons)
   NADH [cytosol] + 3 H+ [cytosol] + Menaquinone 7 [cytosol] → NAD [cytosol] + mql7 [cytosol] + 2 H+ [extracellularC]

116. t_2-Demethylmenaquinone 8
   2-Demethylmenaquinone 8 [boundary] ⇌ 2-Demethylmenaquinone 8 [cytosol]

117. NADH dehydrogenase (demethylmenaquinone-8 & 3 protons) (periplasm), EC 1.6.5.3
   NADH [cytosol] + 2-Demethylmenaquinone 8 [cytosol] + H+ [extracellularC] → NAD [cytosol] + 2-Demethylmenaquinol 8 [cytosol]

118. NADH dehydrogenase (demethylmenaquinone-8 & 2.8 protons), EC 1.6.5.3
   NADH [cytosol] + 3.8 H+ [cytosol] + 2-Demethylmenaquinone 8 [cytosol] → NAD [cytosol] + 2-Demethylmenaquinol 8 [cytosol] + 2.8 H+ [extracellularC]

119. t_Menaquinone 8
   Menaquinone 8 [boundary] ⇌ Menaquinone 8 [cytosol]

120. NADH dehydrogenase (menaquinone-8 & 3 protons) (periplasm), EC 1.6.5.3
   NADH [cytosol] + 4 H+ [cytosol] + Menaquinone 8 [cytosol] → NAD [cytosol] + Menaquinol 8 [cytosol] + 3 H+ [extracellularC]

121. NADH dehydrogenase (menaquinone-8 & 2 protons), EC 1.6.5.3
   NADH [cytosol] + 3 H+ [cytosol] + Menaquinone 8 [cytosol] → NAD [cytosol] + Menaquinol 8 [cytosol] + 2 H+ [extracellularC]

122. t_Ubiquinone-8
   Ubiquinone-8 [boundary] ⇌ Ubiquinone-8 [cytosol]

123. t_2-Oxobutyrate
   2-Oxobutyrate [boundary] ⇌ 2-Oxobutyrate [cytosol]

124. t_3MOP
   3MOP [boundary] ⇌ 3MOP [cytosol]

125. t_ABEE
   ABEE [boundary] ⇌ ABEE [cytosol]

126. t_Neu5Ac
   Neu5Ac [boundary] ⇌ Neu5Ac [cytosol]

127. t_Glycerol-3-phosphate
   Glycerol-3-phosphate [boundary] ⇌ Glycerol-3-phosphate [cytosol]

128. t_H+
   H+ [boundary] ⇌ H+ [cytosol]

129. t_Nicotinamide ribonucleotide
   Nicotinamide ribonucleotide [boundary] ⇌ Nicotinamide ribonucleotide [cytosol]

130. t_PAN
   PAN [boundary] ⇌ PAN [cytosol]

131. t_Pyridoxal phosphate
   Pyridoxal phosphate [boundary] ⇌ Pyridoxal phosphate [cytosol]

132. t_Zn2+
   Zn2+ [boundary] ⇌ Zn2+ [cytosol]

133. t_1,2-Diacyl-sn-glycerol dioctadecanoyl
   1,2-Diacyl-sn-glycerol dioctadecanoyl [boundary] ⇌ 1,2-Diacyl-sn-glycerol dioctadecanoyl [cytosol]

134. t_meso-2,6-Diaminopimelate
   meso-2,6-Diaminopimelate [boundary] ⇌ meso-2,6-Diaminopimelate [cytosol]

135. t_L-Serine
   L-Serine [boundary] ⇌ L-Serine [cytosol]

136. t_D-Fructose
   D-Fructose [boundary] ⇌ D-Fructose [cytosol]

137. t_D-Mannose
   D-Mannose [boundary] ⇌ D-Mannose [cytosol]

138. t_Oxalate
   Oxalate [boundary] ⇌ Oxalate [cytosol]

139. t_beta D-Galactose
   beta D-Galactose [boundary] ⇌ beta D-Galactose [cytosol]

140. t_L-Fucose
   L-Fucose [boundary] ⇌ L-Fucose [cytosol]

141. t_Starch
   Starch [boundary] ⇌ Starch [cytosol]

142. t_octanoate
   octanoate [boundary] ⇌ octanoate [cytosol]

143. t_Melibiose
   Melibiose [boundary] ⇌ Melibiose [cytosol]

144. t_Amylose
   Amylose [boundary] ⇌ Amylose [cytosol]

145. t_Raffinose_Melitose
   Melitose [boundary] ⇌ Melitose [cytosol]

146. t_Isovaleric_acid
   Isovaleric acid [boundary] ⇌ Isovaleric acid [cytosol]

147. t_H2O2
   H2O2 [boundary] ⇌ H2O2 [cytosol]

148. t_Nitric_oxide
   NO [boundary] ⇌ NO [cytosol]

149. NADH dehydrogenase (ubiquinone-8 & 3 protons) (periplasm), EC 1.6.5.3
   NADH [cytosol] + 4 H+ [cytosol] + Ubiquinone-8 [cytosol] → NAD [cytosol] + Ubiquinol-8 [cytosol] + 3 H+ [extracellularC]

150. NADH:ubiquinone oxidoreductase, EC 1.6.5.3, 1.6.99.3
   QH2 [cytosol] → Q [cytosol] + 2 H+ [extracellularC]

151. NADH dehydrogenase (ubiquinone-8 & 4 protons), EC 1.6.5.3
   NADH [cytosol] + 5 H+ [cytosol] + Ubiquinone-8 [cytosol] → NAD [cytosol] + Ubiquinol-8 [cytosol] + 4 H+ [extracellularC]

152. NADH dehydrogenase (methylmenaquinone-7 & 4 protons), EC 1.6.5.3
   NADH [cytosol] + 5 H+ [cytosol] + methylmenaquinone 7 [cytosol] → NAD [cytosol] + methymenaquinol 7 [cytosol] + 4 H+ [extracellularC]

153. NADH dehydrogenase (ubiquinone-8 & 3.5 protons), EC 1.6.5.3
   NADH [cytosol] + 4.5 H+ [cytosol] + Ubiquinone-8 [cytosol] → NAD [cytosol] + Ubiquinol-8 [cytosol] + 3.5 H+ [extracellularC]

154. t_Sulfite
   Sulfite [boundary] ⇌ Sulfite [cytosol]